Organism: Utricularia gibba
Source: MapMan bin assignment (PLAZA 5.0)

Genes assigned to this bin (5):
unitig_26.g8862, unitig_27.g25356, unitig_28.g29439, unitig_699.g19583, unitig_750.g28403

MapMan bin: Vesicle trafficking > post-Golgi trafficking > vesicle tethering > RAB-GTPase activities > H-class RAB GTPase
Identifier: 22.3.4.1.8
Parent bin: Vesicle trafficking > post-Golgi trafficking > vesicle tethering > RAB-GTPase activities
